# Cobalamin transport and metabolism - Nocardia farcinica IFM 10152
KEGG pathway nfa04980
Organism: Nocardia farcinica IFM 10152 (Prokaryotes > Bacteria > Actinomycetota > Nocardia)
The steps and any description are KEGG's general ones. This genome's genes are matched to them by orthology.
Class: Organismal Systems > Digestive system

[Interactions and regulation (reference wiring, genes placed by orthology)]
- NFA_10680 [MMAB] activates Cob(II)alamin by binding.
- Cobamide coenzyme activates NFA_34660 [MUT]/NFA_34670 [MUT].
- Cobamide coenzyme binds NFA_34650 [MMAA].
- NFA_34650 [MMAA] binds NFA_34660 [MUT]/NFA_34670 [MUT].

[Genes]
- NFA_10680: hypothetical protein [K00798; EC 2.5.1.17]
- NFA_34650: putative transporter ATPase/kinase [K07588; EC 3.6.5.-]
- NFA_34660: putative methylmalonyl-CoA mutase alpha subunit [K01847; EC 5.4.99.2]
- NFA_34670: putative methylmalonyl-CoA mutase beta subunit [K01847; EC 5.4.99.2]
- metH (NFA_31930): putative 5-methyltetrahydrofolate:homocysteine S-methyltransferase [K00548; EC 2.1.1.13]
